Enzyme: Mapk10
Organism: Rattus norvegicus (translated from human by orthology)
Modification: phosphorylation
Protein name: Mitogen-activated protein kinase 10

Substrates and sites (the sources may list a subunit or partner of the modifying enzyme):
1. App: Thr743 [SIGNOR; PMID 24610780]
2. Atn1: Ser732 [SIGNOR; PMID 12812981]
3. Bcl2l11: Ser55 [SIGNOR; PMID 12818176]; Ser65 [SIGNOR; PMID 15486195]; Ser73 [SIGNOR; PMID 12818176]; Thr112 [SIGNOR; PMID 18498746]
4. Hnrnpk: Ser216 [SIGNOR; PMID 11259409]; Ser284 [SIGNOR; PMID 11231586]; Ser353 [SIGNOR; PMID 11259409]
5. Jun: Ser63 [SIGNOR; PMID 20395206]; Ser73 [SIGNOR; PMID 20395206]
6. Ppm1j: Ser92 [SIGNOR; PMID 18553930]
7. Stmn1: Ser38 [SIGNOR; PMID 20630875]
8. Stmn2: Ser62 [PhosphoSite, SIGNOR; PMID 11718727]; Ser73 [PhosphoSite, SIGNOR; PMID 11718727]
9. Ywhaz: Ser184 [SIGNOR; PMID 15071501]